YL32 (AGStecher/OMM12-Resource): pyruvate fermentation to hexanol (engineered)
Organism: Enterocloster clostridioformis
40 reactions and 5 genes.

reaction | equation | compartment | EC | gene rule | PMID
rxn01451_c0: (S)-3-Hydroxybutanoyl-CoA:NAD+ oxidoreductase | NAD + (S)-3-Hydroxybutyryl-CoA ⇌ H+ + NADH + Acetoacetyl-CoA | cytosol | 1.1.1.35 | QQQ98114_1 or QQR01418_1 | -
rxn00178_c0: Acetyl-CoA:acetyl-CoA C-acetyltransferase | 2 Acetyl-CoA ⇌ CoA + Acetoacetyl-CoA | cytosol | 2.3.1.16, 2.3.1.9 | QQQ98115_1 or QQR01420_1 | -
rxn02167_c0: (S)-3-Hydroxybutanoyl-CoA hydro-lyase | (S)-3-Hydroxybutyryl-CoA ⇌ H2O + Crotonyl-CoA | cytosol | 4.2.1.150 | QQR01419_1 | -
rxn00868_c0: Butanoyl-CoA:(acceptor) 2,3-oxidoreductase | H+ + NADH + Crotonyl-CoA → NAD + Butyryl-CoA | cytosol | 1.3.1.44 | - | -
rxn00874_c0: butanoyl-CoA:acetyl-CoA C-butanoyltransferase | Acetyl-CoA + Butyryl-CoA ⇌ CoA + 3-Oxohexanoyl-CoA | cytosol | 2.3.1.9, 2.3.1.16 | QQQ98115_1 | -
rxn03249_c0: (S)-Hydroxyhexanoyl-CoA:NAD+ oxidoreductase | NAD + (S)-Hydroxyhexanoyl-CoA ⇌ H+ + NADH + 3-Oxohexanoyl-CoA | cytosol | 1.1.1.35 | QQQ98114_1 or QQR01418_1 | -
rxn02168_c0: (3R)-3-Hydroxybutanoyl-CoA hydro-lyase | (R)-3-Hydroxybutanoyl-CoA ⇌ H2O + Crotonyl-CoA | cytosol | 4.2.1.150 | QQR01419_1 | -
rxn03874_c0: rxn03874 | H2O + H+ + Crotonyl-CoA ⇌ 3-Hydroxybutanoyl-CoA | cytosol | 4.2.1.150 | QQR01419_1 | -
rxn02911_c0: (S)-3-Hydroxydodecanoyl-CoA hydro-lyase | (S)-3-Hydroxydodecanoyl-CoA ⇌ H2O + (2E)-Dodecenoyl-CoA | cytosol | 4.2.1.74 | QQR01419_1 | -
rxn03239_c0: (S)-3-Hydroxyhexadecanoyl-CoA:NAD+ oxidoreductase | NAD + (S)-3-Hydroxyhexadecanoyl-CoA ⇌ H+ + NADH + 3-Oxopalmitoyl-CoA | cytosol | 1.1.1.35 | QQQ98114_1 or QQR01418_1 | -
rxn03240_c0: (S)-3-Hydroxyhexadecanoyl-CoA hydro-lyase | (S)-3-Hydroxyhexadecanoyl-CoA ⇌ H2O + (2E)-Hexadecenoyl-CoA | cytosol | 4.2.1.74 | QQR01419_1 | -
rxn03242_c0: (S)-3-Hydroxydodecanoyl-CoA:NAD+ oxidoreductase | NAD + (S)-3-Hydroxydodecanoyl-CoA ⇌ H+ + NADH + 3-Oxododecanoyl-CoA | cytosol | 1.1.1.35 | QQQ98114_1 or QQR01418_1 | -
rxn03244_c0: (S)-Hydroxydecanoyl-CoA:NAD+ oxidoreductase | NAD + (S)-Hydroxydecanoyl-CoA ⇌ H+ + NADH + 3-Oxodecanoyl-CoA | cytosol | 1.1.1.35 | QQQ98114_1 or QQR01418_1 | -
rxn03245_c0: (S)-Hydroxydecanoyl-CoA hydro-lyase | (S)-Hydroxydecanoyl-CoA ⇌ H2O + (2E)-Decenoyl-CoA | cytosol | 4.2.1.74 | QQR01419_1 | -
rxn03246_c0: (S)-Hydroxyoctanoyl-CoA:NAD+ oxidoreductase | NAD + (S)-Hydroxyoctanoyl-CoA ⇌ H+ + NADH + 3-Oxooctanoyl-CoA | cytosol | 1.1.1.35 | QQQ98114_1 or QQR01418_1 | -
rxn03247_c0: (S)-Hydroxyoctanoyl-CoA hydro-lyase | (S)-Hydroxyoctanoyl-CoA ⇌ H2O + (2E)-Octenoyl-CoA | cytosol | 4.2.1.74 | QQR01419_1 | -
rxn03250_c0: (S)-Hydroxyhexanoyl-CoA hydro-lyase | (S)-Hydroxyhexanoyl-CoA ⇌ H2O + (2E)-Hexenoyl-CoA | cytosol | 4.2.1.74 | QQR01419_1 | -
rxn10010_c0: trans-2-hexenoyl-CoA  reductase (NAD+) | H+ + NADH + (2E)-Hexenoyl-CoA → NAD + Hexanoyl-CoA | cytosol | 1.3.1.44 | - | -
rxn03287_c0: 3alpha,7alpha,24-trihydroxy-5beta-cholestanoyl-CoA:NAD+ oxidoreductase | NAD + 3alpha,7alpha,24-Trihydroxy-5beta-cholestanoyl-CoA ⇌ H+ + NADH + 3alpha,7alpha-Dihydroxy-5beta-24-oxocholestanoyl-CoA | cytosol | 1.1.1.35 | QQQ98114_1 or QQR01418_1 | -
rxn03289_c0: 3alpha,7alpha,12alpha,24-tetrahydroxy-5beta-cholestanoyl-CoA:NAD+ oxidoreductase | NAD + 3alpha,7alpha,12alpha,24-Tetrahydroxy-5beta-cholestanoyl-CoA ⇌ H+ + NADH + 3alpha,7alpha,12alpha-Trihydroxy-5beta-24-oxocholestanoyl-CoA | cytosol | 1.1.1.35 | QQQ98114_1 or QQR01418_1 | -
rxn15495_c0: 3alpha,7alpha,12alpha,24-tetrahydroxy-5beta-cholestanoyl-CoA:NAD+ oxidoreductase | NAD + (24R,25R)-3alpha,7alpha,12alpha,24-Tetrahydroxy-5beta-cholestan-26- oyl-CoA ⇌ H+ + NADH + 3alpha,7alpha,12alpha-Trihydroxy-5beta-24-oxocholestanoyl-CoA | cytosol | 1.1.1.35 | QQQ98114_1 or QQR01418_1 | -
rxn03860_c0: (3S)-3-Hydroxyacyl-CoA:NAD+ oxidoreductase | NAD + (Hydroxymethylphenyl)succinyl-CoA ⇌ H+ + NADH + Benzoylsuccinyl-CoA | cytosol | 1.1.1.35 | QQQ98114_1 or QQR01418_1 | -
rxn04750_c0: (S)-3-hydroxyacyl-CoA:NAD+ oxidoreductase | H+ + NADH + 3-Oxoadipyl-CoA → NAD + (3S)-3-Hydroxyadipyl-CoA | cytosol | 1.1.1.35 | QQQ98114_1 or QQR01418_1 | -
rxn06037_c0: (3S)-3-Hydroxyacyl-CoA:NAD+ oxidoreductase | NAD + (S)-3-Hydroxyacyl-CoA ⇌ H+ + NADH + 3-Oxoacyl-CoA | cytosol | 1.1.1.35 | QQQ98114_1 or QQR01418_1 | -
rxn06216_c0: (3S)-3-Hydroxyacyl-CoA hydro-lyase | (S)-3-Hydroxyacyl-CoA ⇌ H2O + trans-2-Enoyl-CoA | cytosol | 4.2.1.74 | QQR01419_1 | -
rxn06777_c0: (S)-3-Hydroxytetradecanoyl-CoA:NAD+ oxidoreductase | H+ + NADH + 3-Oxotetradecanoyl-CoA → NAD + (S)-3-Hydroxytetradecanoyl-CoA | cytosol | 1.1.1.35 | QQQ98114_1 or QQR01418_1 | -
rxn03241_c0: (S)-3-Hydroxytetradecanoyl-CoA hydro-lyase | (S)-3-Hydroxytetradecanoyl-CoA ⇌ H2O + (2E)-Tetradecenoyl-CoA | cytosol | 4.2.1.74 | QQR01419_1 | -
rxn07679_c0: rxn07679 | 3-Hydroxy-OPC8-CoA ⇌ H2O + trans-2-Enoyl-OPC8-CoA | cytosol | 4.2.1.74 | QQR01419_1 | -
rxn07680_c0: rxn07680 | NAD + 3-Hydroxy-OPC8-CoA ⇌ H+ + NADH + 3-Oxo-OPC8-CoA | cytosol | 1.1.1.35 | QQQ98114_1 or QQR01418_1 | -
rxn07683_c0: rxn07683 | 3-Hydroxy-OPC6-CoA ⇌ H2O + trans-2-Enoyl-OPC6-CoA | cytosol | 4.2.1.74 | QQR01419_1 | -
rxn07684_c0: rxn07684 | NAD + 3-Hydroxy-OPC6-CoA ⇌ H+ + NADH + 3-Oxo-OPC6-CoA | cytosol | 1.1.1.35 | QQQ98114_1 or QQR01418_1 | -
rxn07687_c0: rxn07687 | 3-Hydroxy-OPC4-CoA ⇌ H2O + trans-2-Enoyl-OPC4-CoA | cytosol | 4.2.1.74 | QQR01419_1 | -
rxn07688_c0: rxn07688 | NAD + 3-Hydroxy-OPC4-CoA ⇌ H+ + NADH + 3-Oxo-OPC4-CoA | cytosol | 1.1.1.35 | QQQ98114_1 or QQR01418_1 | -
rxn07883_c0: 3-hydroxy-5-methylhex-4-enoyl-CoA:NAD+ oxidoreductase | NAD + 3-Hydroxy-5-methylhex-4-enoyl-CoA ⇌ H+ + NADH + 5-Methyl-3-oxo-4-hexenoyl-CoA | cytosol | 1.1.1.35 | QQQ98114_1 or QQR01418_1 | -
rxn08700_c0: 3-hydroxyacyl-CoA dehydrogenase (3-oxooctadecanoyl-CoA) | NAD + (S)-3-Hydroxyoctadecanoyl-CoA → H+ + NADH + 3-Oxostearoyl-CoA | cytosol | 1.1.1.35 | QQQ98114_1 or QQR01418_1 | -
rxn15510_c0: 3-Hydroxy-2-methylpropanoate:NAD+ oxidoreductase | NAD + (2R)-3-hydroxy-2-methylpropanoate ⇌ H+ + NADH + (2S)-2-methyl-3-oxopropanoate | cytosol | 1.1.1.35 | QQQ98114_1 or QQR01418_1 | -
rxn40585_c0: trans-2-enoyl-CoA reductase (NAD+) | H+ + NADH + 4-methylpent-2-enoyl-CoA → NAD + 4-methylpentanoyl-CoA | cytosol | 1.3.1.44 | - | -
rxn05938_c0: pyruvate ferredoxin oxidoreductase | H+ + CO2 + Acetyl-CoA + 2 Reducedferredoxin ⇌ Pyruvate + CoA + 2 Oxidizedferredoxin | cytosol | 1.2.7.1, 1.2.7.2 | - | -
rxn10951_c0: PDH2 | 2 H+ + Pyruvate + FMN + CoA → CO2 + Acetyl-CoA + FMNH2 | cytosol | 1.2.7.1, 1.2.7.2 | - | -
rxn05940_c0: 2-oxobutanoate:ferredoxin 2-oxidoreductase (CoA-propionylating) | CoA + 2-Oxobutyrate + 2 Oxidizedferredoxin → H+ + CO2 + Propionyl-CoA + 2 Reducedferredoxin | cytosol | 1.2.7.1, 1.2.7.2 | - | -